# Porphyrin metabolism - Ensifer canadensis
KEGG pathway ecaa00860
Organism: Ensifer canadensis (Prokaryotes > Bacteria > Alphaproteobacteria > Ensifer)
Genes are placed on KEGG's reference pathway by orthology. The organism may not use every step.
Class: Metabolism > Metabolism of cofactors and vitamins

Porphyrins are a group of chemical compounds with the backbone ring structure consisting of four linked pyrrole units. Metal complexes of porphyrins, as well as those of corrinoids with the one-carbon shorter ring structure, play important biological roles. They include iron-containing heme, magnesium-containing chlorophyll, nickel-containing coenzyme F430 and cobalt-containing cobamide (such as vitamin B12 coenzyme) as shown in this map.

Cobalamin biosynthesis, aerobic, uroporphyrinogen III => precorrin 2 => cobyrinate a,c-diamide (module M00925, complete in this genome)
Step 1: Uroporphyrinogen III => Precorrin 2. 2 S-Adenosyl-L-methionine + Uroporphyrinogen III <=> 2 S-Adenosyl-L-homocysteine + Precorrin 2 (R03194, EC 2.1.1.107). Catalysed by uroporphyrin-III C-methyltransferase / precorrin-2 dehydrogenase / sirohydrochlorin ferrochelatase: cysG (J3R84_06090), cysG (J3R84_34450); uroporphyrin-III C-methyltransferase: cobA (J3R84_08835).
Step 2: Precorrin 2 => Precorrin 3A. S-Adenosyl-L-methionine + Precorrin 2 <=> S-Adenosyl-L-homocysteine + Precorrin 3A + H+ (R03948, EC 2.1.1.130). Catalysed by precorrin-2/cobalt-factor-2 C20-methyltransferase: J3R84_15740.
Step 3: Precorrin 3A => Precorrin 3B. Precorrin 3A + Oxygen + NADH + H+ <=> Precorrin 3B + NAD+ + H2O (R05217, EC 1.14.13.83). Catalysed by precorrin-3B synthase: cobG (J3R84_15750).
Step 4: Precorrin 3B => Precorrin 4. S-Adenosyl-L-methionine + Precorrin 3B <=> S-Adenosyl-L-homocysteine + Precorrin 4 (R05180, EC 2.1.1.131). Catalysed by precorrin-3B C17-methyltransferase / cobalt-factor III methyltransferase: J3R84_15735.
Step 5: Precorrin 4 => Precorrin 5. S-Adenosyl-L-methionine + Precorrin 4 <=> S-Adenosyl-L-homocysteine + Precorrin 5 (R05181, EC 2.1.1.133). Catalysed by precorrin-4/cobalt-precorrin-4 C11-methyltransferase: cobM (J3R84_15720).
Step 6: Precorrin 5 => Precorrin 6X. Precorrin 6X + Acetate + S-Adenosyl-L-homocysteine <=> Precorrin 5 + S-Adenosyl-L-methionine + H2O (R05219, EC 2.1.1.152). Catalysed by precorrin-6A synthase: cobF (J3R84_15755).
Step 7: Precorrin 6X => Precorrin 6Y. Precorrin 6Y + NADP+ <=> Precorrin 6X + NADPH + H+ (R05150, EC 1.3.1.54). Catalysed by precorrin-6A/cobalt-precorrin-6A reductase: J3R84_15730.
Step 8: Precorrin 6Y => Precorrin 8X. 2 S-Adenosyl-L-methionine + Precorrin 6Y <=> 2 S-Adenosyl-L-homocysteine + Precorrin 8X + CO2 (R05149, EC 2.1.1.132). Catalysed by precorrin-6B C5,15-methyltransferase / cobalt-precorrin-6B C5,C15-methyltransferase: J3R84_15725.
Step 9: Precorrin 8X <=> Hydrogenobyrinate (R05177, EC 5.4.99.61). Catalysed by precorrin-8X/cobalt-precorrin-8 methylmutase: J3R84_15745.
Step 10: Hydrogenobyrinate => Hydrogenobyrinate a,c diamide. Hydrogenobyrinate + 2 L-Glutamine + 2 ATP + 2 H2O <=> Hydrogenobyrinate a,c diamide + 2 Orthophosphate + 2 L-Glutamate + 2 ADP (R05224, EC 6.3.5.9). Catalysed by cobyrinic acid a,c-diamide synthase: J3R84_08830.
Step 11: Hydrogenobyrinate a,c diamide => Cob(II)yrinate a,c diamide. Hydrogenobyrinate a,c diamide + Cobalt ion + ATP + H2O <=> Cob(II)yrinate a,c diamide + Orthophosphate + ADP + H+ (R05227, EC 6.6.1.2). Catalysed by cobaltochelatase CobN: cobN (J3R84_08870); cobaltochelatase CobS: cobS (J3R84_14295); cobaltochelatase CobT: cobT (J3R84_14290).

Cobalamin biosynthesis, anaerobic, uroporphyrinogen III => sirohydrochlorin => cobyrinate a,c-diamide (module M00924, partly present)
Step 1: Uroporphyrinogen III => Precorrin 2. Reaction R03194 (cysG, cobA), as in step 1 of module M00925.
Step 2: Precorrin 2 => Sirohydrochlorin. Precorrin 2 + NAD+ <=> Sirohydrochlorin + NADH + H+ (R03947, EC 1.3.1.76). Catalysed by uroporphyrin-III C-methyltransferase / precorrin-2 dehydrogenase / sirohydrochlorin ferrochelatase: cysG.
Step 3: Sirohydrochlorin => Cobalt-sirohydrochlorin. Reaction R05807. No gene is listed for this step.
Step 4: Cobalt-sirohydrochlorin => Cobalt-factor III. Cobalt-sirohydrochlorin + S-Adenosyl-L-methionine <=> Cobalt-factor III + S-Adenosyl-L-homocysteine (R05808, EC 2.1.1.151). Catalysed by precorrin-2/cobalt-factor-2 C20-methyltransferase: J3R84_15740.
Step 5: Cobalt-factor III => Cobalt-precorrin 4. S-Adenosyl-L-methionine + Cobalt-factor III + Reduced acceptor <=> S-Adenosyl-L-homocysteine + Cobalt-precorrin 4 + Acceptor (R11580, EC 2.1.1.272). Catalysed by precorrin-3B C17-methyltransferase / cobalt-factor III methyltransferase: J3R84_15735.
Step 6: Cobalt-precorrin 4 => Cobalt-precorrin 5A. Cobalt-precorrin 4 + S-Adenosyl-L-methionine <=> Cobalt-precorrin 5A + S-Adenosyl-L-homocysteine (R05810, EC 2.1.1.271). Catalysed by precorrin-4/cobalt-precorrin-4 C11-methyltransferase: cobM.
Step 7: Cobalt-precorrin 5A => Cobalt-precorrin 5B. Cobalt-precorrin 5A + H2O <=> Cobalt-precorrin 5B + Acetaldehyde (R07772, EC 3.7.1.12). Catalysed by cobalt-precorrin 5A hydrolase: J3R84_08840.
Step 8: Cobalt-precorrin 5B => Cobalt-precorrin 6. Reaction R07773. No gene is listed for this step.
Step 9: Cobalt-precorrin 6 => Cobalt-dihydro-precorrin 6. Cobalt-precorrin 6 + NADH + H+ <=> Cobalt-dihydro-precorrin 6 + NAD+ (R05812, EC 1.3.1.106). Catalysed by precorrin-6A/cobalt-precorrin-6A reductase: J3R84_15730.
Step 10: Cobalt-dihydro-precorrin 6 => Cobalt-precorrin 7. Cobalt-dihydro-precorrin 6 + S-Adenosyl-L-methionine <=> Cobalt-precorrin 7 + S-Adenosyl-L-homocysteine + CO2 (R07774, EC 2.1.1.196). Catalysed by precorrin-6B C5,15-methyltransferase / cobalt-precorrin-6B C5,C15-methyltransferase: J3R84_15725.
Step 11: Cobalt-precorrin 7 => Cobalt-precorrin 8. Cobalt-precorrin 7 + S-Adenosyl-L-methionine <=> Cobalt-precorrin 8 + S-Adenosyl-L-homocysteine (R07775, EC 2.1.1.289). Catalysed by precorrin-6B C5,15-methyltransferase / cobalt-precorrin-6B C5,C15-methyltransferase: J3R84_15725.
Step 12: Cobalt-precorrin 8 <=> Cobyrinate (R05814, EC 5.4.99.60). Catalysed by precorrin-8X/cobalt-precorrin-8 methylmutase: J3R84_15745.
Step 13: Cobyrinate => Cob(II)yrinate a,c diamide. Cobyrinate + 2 L-Glutamine + 2 ATP + 2 H2O <=> Cob(II)yrinate a,c diamide + 2 L-Glutamate + 2 ADP + 2 Orthophosphate (R05815, EC 6.3.5.11). Catalysed by cobyrinic acid a,c-diamide synthase: J3R84_08830.

Heme biosynthesis, plants and bacteria, glutamate => heme (module M00121, partly present)
Step 1: L-Glutamate => L-Glutamyl-tRNA(Glu). tRNA(Glu) + L-Glutamate + ATP <=> L-Glutamyl-tRNA(Glu) + Diphosphate + AMP (R05578, EC 6.1.1.17). Catalysed by glutamyl-tRNA synthetase: gltX (J3R84_15650).
Step 2: L-Glutamyl-tRNA(Glu) => (S)-4-Amino-5-oxopentanoate. Reaction R04109. No gene is listed for this step.
Step 3: (S)-4-Amino-5-oxopentanoate => 5-Aminolevulinate. 5-Aminolevulinate <=> (S)-4-Amino-5-oxopentanoate (R02272, EC 5.4.3.8). Catalysed by glutamate-1-semialdehyde 2,1-aminomutase: J3R84_24240.
Step 4: 5-Aminolevulinate => Porphobilinogen. 2 5-Aminolevulinate <=> Porphobilinogen + 2 H2O (R00036, EC 4.2.1.24). Catalysed by porphobilinogen synthase: hemB (J3R84_04615).
Step 5: Porphobilinogen => Hydroxymethylbilane. 4 Porphobilinogen + H2O <=> Hydroxymethylbilane + 4 Ammonia (R00084, EC 2.5.1.61). Catalysed by hydroxymethylbilane synthase: hemC (J3R84_16635), hemC (J3R84_37940).
Step 6: Hydroxymethylbilane => Uroporphyrinogen III. Hydroxymethylbilane <=> Uroporphyrinogen III + H2O (R03165, EC 4.2.1.75). Catalysed by uroporphyrinogen-III synthase: J3R84_16640.
Step 7: Uroporphyrinogen III => Coproporphyrinogen III. Uroporphyrinogen III <=> Coproporphyrinogen III + 4 CO2 (R03197, EC 4.1.1.37). Catalysed by uroporphyrinogen decarboxylase: hemE (J3R84_17690).
Step 8: Coproporphyrinogen III => Protoporphyrinogen IX. Coproporphyrinogen III + Oxygen <=> Protoporphyrinogen IX + 2 CO2 + 2 H2O (R03220, EC 1.3.3.3). Catalysed by coproporphyrinogen III oxidase: hemF (J3R84_08025). Alternatively: Coproporphyrinogen III + 2 S-Adenosyl-L-methionine <=> Protoporphyrinogen IX + 2 CO2 + 2 L-Methionine + 2 5'-Deoxyadenosine (R06895, EC 1.3.98.3). Catalysed by oxygen-independent coproporphyrinogen III oxidase: hemN (J3R84_08805), hemN (J3R84_34625).
Step 9: Protoporphyrinogen IX => Protoporphyrin. Protoporphyrinogen IX + 3 Acceptor <=> Protoporphyrin + 3 Reduced acceptor (R12605, EC 1.3.99.-). Catalysed by protoporphyrinogen IX oxidase: hemJ (J3R84_17685).
Step 10: Protoporphyrin => Heme. Protoporphyrin + Fe2+ <=> Heme + 2 H+ (R00310, EC 4.98.1.1). Catalysed by protoporphyrin/coproporphyrin ferrochelatase: hemH (J3R84_15085).

Cobalamin biosynthesis, cobyrinate a,c-diamide => cobalamin (module M00122, partly present)
Step 1: Cob(II)yrinate a,c diamide => Adenosyl cobyrinate a,c diamide. 2 ATP + 2 Cob(II)yrinate a,c diamide + [Reduced NADPH---hemoprotein reductase] <=> 2 Triphosphate + 2 Adenosyl cobyrinate a,c diamide + [Oxidized NADPH---hemoprotein reductase] (R12184, EC 2.5.1.17). Catalysed by cob(I)alamin adenosyltransferase: J3R84_14135; cob(I)alamin adenosyltransferase: cobO (J3R84_08865).
Step 2: Adenosyl cobyrinate a,c diamide => Adenosyl cobyrinate hexaamide. Adenosyl cobyrinate a,c diamide + 4 L-Glutamine + 4 ATP + 4 H2O <=> Adenosyl cobyrinate hexaamide + 4 L-Glutamate + 4 Orthophosphate + 4 ADP (R05225, EC 6.3.5.10). Catalysed by adenosylcobyric acid synthase: J3R84_08895.
Step 3: Adenosyl cobyrinate hexaamide => Adenosyl cobinamide. ATP + Adenosyl cobyrinate hexaamide + (R)-1-Aminopropan-2-ol <=> ADP + Orthophosphate + Adenosyl cobinamide (R07302, EC 6.3.1.10). Catalysed by cobalamin biosynthesis protein CobC: cobD (J3R84_08825); adenosylcobinamide-phosphate synthase: cbiB (J3R84_08820).
Step 4: Adenosyl cobinamide => Adenosyl cobinamide phosphate. Adenosyl cobinamide + ATP <=> Adenosyl cobinamide phosphate + ADP (R05221, EC 2.7.1.156). Catalysed by adenosylcobinamide kinase / adenosylcobinamide-phosphate guanylyltransferase: cobU (J3R84_08880). Alternatively: Adenosyl cobinamide + GTP <=> Adenosyl cobinamide phosphate + GDP (R06558, EC 2.7.1.156). Catalysed by adenosylcobinamide kinase / adenosylcobinamide-phosphate guanylyltransferase: cobU.
Alternative to steps 3-4: Adenosyl cobyrinate hexaamide => Adenosyl cobinamide phosphate. Adenosyl cobyrinate hexaamide + D-1-Aminopropan-2-ol O-phosphate + ATP <=> Adenosyl cobinamide phosphate + ADP + Orthophosphate (R06529, EC 6.3.1.10). Catalysed by cobalamin biosynthesis protein CobC: cobD; adenosylcobinamide-phosphate synthase: cbiB.
Step 5: Adenosyl cobinamide phosphate => Adenosine-GDP-cobinamide. Adenosyl cobinamide phosphate + GTP <=> Adenosine-GDP-cobinamide + Diphosphate (R05222, EC 2.7.7.62). Catalysed by adenosylcobinamide kinase / adenosylcobinamide-phosphate guanylyltransferase: cobU.
Step 6: New starting compound: Dimethylbenzimidazole => N1-(5-Phospho-alpha-D-ribosyl)-5,6-dimethylbenzimidazole. Nicotinate D-ribonucleotide + Dimethylbenzimidazole <=> Nicotinate + N1-(5-Phospho-alpha-D-ribosyl)-5,6-dimethylbenzimidazole + H+ (R04148, EC 2.4.2.21). Catalysed by nicotinate-nucleotide--dimethylbenzimidazole phosphoribosyltransferase: cobT (J3R84_08370).
Step 7: N1-(5-Phospho-alpha-D-ribosyl)-5,6-dimethylbenzimidazole => alpha-Ribazole. Reaction R04594. No gene is listed for this step.
Step 8: Adenosine-GDP-cobinamide + alpha-Ribazole => Cobamide coenzyme. Cobamide coenzyme + GMP <=> Adenosine-GDP-cobinamide + alpha-Ribazole (R05223, EC 2.7.8.26). Catalysed by adenosylcobinamide-GDP ribazoletransferase: J3R84_08375.

Further reactions
Coproporphyrin III => Fe-coproporphyrin III. Fe-coproporphyrin III + 2 H+ <=> Coproporphyrin III + Fe2+ (R11329, EC 4.99.1.9). Catalysed by protoporphyrin/coproporphyrin ferrochelatase: hemH.
Glycine => 5-Aminolevulinate. Succinyl-CoA + Glycine <=> 5-Aminolevulinate + CoA + CO2 (R00830, EC 2.3.1.37). Catalysed by 5-aminolevulinate synthase: hemA (J3R84_16205).
Sirohydrochlorin => Siroheme. Siroheme + 2 H+ <=> Fe2+ + Sirohydrochlorin (R02864, EC 4.99.1.4). Catalysed by uroporphyrin-III C-methyltransferase / precorrin-2 dehydrogenase / sirohydrochlorin ferrochelatase: cysG.
Cob(II)yrinate a,c diamide => Cob(I)yrinate a,c diamide. 2 Cob(II)yrinate a,c diamide + Reduced FMN <=> 2 Cob(I)yrinate a,c diamide + FMN + 2 H+ (R05218, EC 1.16.8.-). Catalysed by cob(II)yrinic acid a,c-diamide reductase: J3R84_07670.
Cob(I)yrinate a,c diamide => Adenosyl cobyrinate a,c diamide. Cob(I)yrinate a,c diamide + ATP <=> Adenosyl cobyrinate a,c diamide + Triphosphate (R05220, EC 2.5.1.17). Catalysed by cob(I)alamin adenosyltransferase: J3R84_14135; cob(I)alamin adenosyltransferase: cobO.
Uroporphyrinogen I => Coproporphyrinogen I. Uroporphyrinogen I <=> Coproporphyrinogen I + 4 CO2 (R04972, EC 4.1.1.37). Catalysed by uroporphyrinogen decarboxylase: hemE.
Fe2+ => Fe3+. Oxygen + 4 Fe2+ + 4 H+ <=> 4 Fe3+ + 2 H2O (R00078, EC 1.16.3.1). Catalysed by bacterioferritin: bfr (J3R84_16815).
Heme => Heme O. Heme + H2O + trans,trans-Farnesyl diphosphate <=> Heme O + Diphosphate (R07411, EC 2.5.1.141). Catalysed by heme o synthase: J3R84_02770.
Heme O => Heme A. Heme O + H2O + 2 Acceptor <=> Heme A + 2 Reduced acceptor (R07412, EC 1.17.99.9). Catalysed by heme a synthase: J3R84_04800.
Heme => Biliverdin-IX-delta + Fe2+. Heme + 3 Reduced acceptor + 3 Oxygen <=> Biliverdin-IX-delta + CO + Fe2+ + 3 Acceptor + 3 H2O (R11816, EC 1.14.99.58). Catalysed by heme oxygenase (biliverdin-IX-beta and delta-forming): J3R84_12490.
Heme => Biliverdin-IX-beta + Fe2+. Heme + 3 Reduced acceptor + 3 Oxygen <=> Biliverdin-IX-beta + CO + Fe2+ + 3 Acceptor + 3 H2O (R11817, EC 1.14.99.58). Catalysed by heme oxygenase (biliverdin-IX-beta and delta-forming): J3R84_12490.
Cob(I)alamin => Cobamide coenzyme. ATP + Cob(I)alamin <=> Triphosphate + Cobamide coenzyme (R01492, EC 2.5.1.17). Catalysed by cob(I)alamin adenosyltransferase: J3R84_14135; cob(I)alamin adenosyltransferase: cobO.
Cobinamide => Adenosyl cobinamide. ATP + Cobinamide <=> Triphosphate + Adenosyl cobinamide (R07268, EC 2.5.1.17). Catalysed by cob(I)alamin adenosyltransferase: J3R84_14135; cob(I)alamin adenosyltransferase: cobO.

Modules complete in this genome
Cobalamin biosynthesis, aerobic, uroporphyrinogen III => precorrin 2 => cobyrinate a,c-diamide (M00925)
